# Tyrosine metabolism - Candidatus Tenderia electrophaga
KEGG pathway tee00350
Organism: Candidatus Tenderia electrophaga (Prokaryotes > Bacteria > other Gammaproteobacteria > Tenderia)
The steps and any description are KEGG's general ones. This genome's genes are matched to them by orthology.
Class: Metabolism > Amino acid metabolism

[Reactions]
* L-Tyrosine <=> 3-(4-Hydroxyphenyl)pyruvate. L-Tyrosine + 2-Oxoglutarate <=> 3-(4-Hydroxyphenyl)pyruvate + L-Glutamate (R00734, EC 2.6.1.1, 2.6.1.9). Catalysed by aspartate aminotransferase: Tel_07670; histidinol-phosphate aminotransferase: Tel_04630, Tel_16280.
* 3-(4-Hydroxyphenyl)pyruvate <=> 2-Hydroxy-3-(4-hydroxyphenyl)propenoate (R03342, EC 5.3.2.1). Catalysed by phenylpyruvate tautomerase: Tel_09965.
* Succinate semialdehyde => Succinate. Succinate semialdehyde + NAD+ + H2O <=> Succinate + NADH + H+ (R00713, EC 1.2.1.16). Catalysed by succinate-semialdehyde dehydrogenase / glutarate-semialdehyde dehydrogenase: Tel_16155.
* Succinate semialdehyde => Succinate. Succinate semialdehyde + NADP+ + H2O <=> Succinate + NADPH + H+ (R00714, EC 1.2.1.16, 1.2.1.79). Catalysed by succinate-semialdehyde dehydrogenase / glutarate-semialdehyde dehydrogenase: Tel_16155.
